A KEGG organism pathway
Organism: Marivirga arenosa (Prokaryotes > Bacteria > Bacteroidota > Marivirga)
Derived from the reference map by orthology, which does not show that the pathway is active here.
Only part of this genome's gene assignments is listed here.

Reactions:
- Hexanoyl-CoA => trans-Hex-2-enoyl-CoA. Hexanoyl-CoA + FAD <=> trans-Hex-2-enoyl-CoA + FADH2 (R04751, EC 1.3.8.1). Catalysed by butyryl-CoA dehydrogenase: QYS47_12330.
- Butanoyl-CoA => Crotonoyl-CoA. Butanoyl-CoA + FAD <=> FADH2 + Crotonoyl-CoA (R01175, EC 1.3.8.1). Catalysed by butyryl-CoA dehydrogenase: QYS47_12330.

This pathway is Fatty acid degradation - Marivirga arenosa.
KEGG pathway marp00071
Class: Metabolism > Lipid metabolism
